# Vesicle trafficking > exocytic trafficking > Exocyst complex > component SEC5

Organism: Glycine max
Source: MapMan bin assignment (MapMan store resource 533)

Genes assigned to this bin (2):
- LOC100794090 (exocyst complex component SEC5A)
- LOC100790723 (exocyst complex component SEC5A)

Identifier: 22.4.1.3
Parent bin: Vesicle trafficking > exocytic trafficking > Exocyst complex
